MapMan bin: Coenzyme metabolism > phylloquinone biosynthesis
Species: Anthoceros agrestis
Database: MapMan bin assignment (PLAZA 5.0)
Identifier: 7.14
Parent bin: Coenzyme metabolism
Child terms with annotated genes: Coenzyme metabolism > phylloquinone biosynthesis > salvage phytyl-diphosphate biosynthesis (1); Coenzyme metabolism > phylloquinone biosynthesis > isochorismate synthase (ICS) (1); Coenzyme metabolism > phylloquinone biosynthesis > multifunctional phylloquinone biosynthesis protein (PHYLLO) (1); Coenzyme metabolism > phylloquinone biosynthesis > 2-succinylbenzoate:CoA ligase (MenE) (1); Coenzyme metabolism > phylloquinone biosynthesis > 1,4-dihydroxy-2-naphthoyl-CoA synthase (MenB/DHNS) (1); Coenzyme metabolism > phylloquinone biosynthesis > 1,4-dihydroxy-2-naphthoyl-CoA thioesterase (MenH/DHNAT) (1); Coenzyme metabolism > phylloquinone biosynthesis > 1,4-dihydroxy-2-naphtoate-phytyltransferase (MenA/ABC4) (2)

Coenzyme metabolism > phylloquinone biosynthesis > salvage phytyl-diphosphate biosynthesis (1):
AagrBONN_evm.TU.Sc2ySwM_228.4605

Coenzyme metabolism > phylloquinone biosynthesis > isochorismate synthase (ICS) (1):
AagrBONN_evm.TU.Sc2ySwM_228.2269

Coenzyme metabolism > phylloquinone biosynthesis > multifunctional phylloquinone biosynthesis protein (PHYLLO) (1):
AagrBONN_evm.TU.Sc2ySwM_228.2269

Coenzyme metabolism > phylloquinone biosynthesis > 2-succinylbenzoate:CoA ligase (MenE) (1):
AagrBONN_evm.TU.Sc2ySwM_228.4712

Coenzyme metabolism > phylloquinone biosynthesis > 1,4-dihydroxy-2-naphthoyl-CoA synthase (MenB/DHNS) (1):
- AagrBONN_evm.TU.Sc2ySwM_228.4093

Coenzyme metabolism > phylloquinone biosynthesis > 1,4-dihydroxy-2-naphthoyl-CoA thioesterase (MenH/DHNAT) (1):
- AagrBONN_evm.TU.Sc2ySwM_344.2067

Coenzyme metabolism > phylloquinone biosynthesis > 1,4-dihydroxy-2-naphtoate-phytyltransferase (MenA/ABC4) (2):
AagrBONN_evm.TU.Sc2ySwM_117.3744, AagrBONN_evm.TU.Sc2ySwM_228.424
